Organism: Sorghum bicolor. Proteins placed by automatic annotation (unreviewed entries).

Sub-pathway: L-homocysteine from S-adenosyl-L-homocysteine
Step 1 of 1: adenosylhomocysteinase (EC 3.13.2.1). Genes: SORBI_3005G112800 (A0A1B6PRP0)
  S-adenosyl-L-homocysteine + H2O = L-homocysteine + adenosine [RHEA:21708]

Pathway: L-homocysteine biosynthesis (amino-acid biosynthesis) in Sorghum bicolor.
